Organism: Pisum sativum
Source: MapMan bin assignment (PLAZA 5.0)

Genes assigned to this bin (1):
- Psat6g176040

MapMan bin: Lipid metabolism > sphingolipid biosynthesis > glycosylinositol phosphorylceramide (GIPC) biosynthesis > GIPC N-acetylglucosamine transferase (GINT1)
Identifier: 5.4.14.4
Parent bin: Lipid metabolism > sphingolipid biosynthesis > glycosylinositol phosphorylceramide (GIPC) biosynthesis
